L-histidine biosynthesis in Veronia nyctiphanis

Class: Amino-acid biosynthesis. Proteins placed by automatic annotation (unreviewed entries).

Sub-pathway: L-histidine from 5-phospho-alpha-D-ribose 1-diphosphate
Step 1 of 9: ATP phosphoribosyltransferase (EC 2.4.2.17). Genes: hisG (CS022_00875, A0A4V1LTD4)
  1-(5-phospho-beta-D-ribosyl)-ATP + diphosphate = 5-phospho-alpha-D-ribose 1-diphosphate + ATP [RHEA:18473]
Step 3 of 9: phosphoribosyl-AMP cyclohydrolase (EC 3.5.4.19); phosphoribosyl-ATP diphosphatase (EC 3.6.1.31). Genes: hisI (CS022_00840, A0A4Q0YU32)
  1-(5-phospho-beta-D-ribosyl)-5'-AMP + H2O = 1-(5-phospho-beta-D-ribosyl)-5-[(5-phospho-beta-D-ribosylamino)methylideneamino]imidazole-4-carboxamide [RHEA:20049]
  1-(5-phospho-beta-D-ribosyl)-ATP + H2O = 1-(5-phospho-beta-D-ribosyl)-5'-AMP + diphosphate + H(+) [RHEA:22828]
Step 4 of 9: 1-(5-phosphoribosyl)-5-[(5-phosphoribosylamino)methylideneamino]imidazole-4-carboxamide isomerase (EC 5.3.1.16). Genes: hisA (CS022_00850, A0A4Q0YWY3)
  1-(5-phospho-beta-D-ribosyl)-5-[(5-phospho-beta-D-ribosylamino)methylideneamino]imidazole-4-carboxamide = 5-[(5-phospho-1-deoxy-D-ribulos-1-ylimino)methylamino]-1-(5-phospho-beta-D-ribosyl)imidazole-4-carboxamide [RHEA:15469]
Step 5 of 9: imidazole glycerol-phosphate synthase (EC 4.3.2.10). Genes: hisF (CS022_00845, A0A4Q0YVB4)
  5-[(5-phospho-1-deoxy-D-ribulos-1-ylimino)methylamino]-1-(5-phospho-beta-D-ribosyl)imidazole-4-carboxamide + L-glutamine = D-erythro-1-(imidazol-4-yl)glycerol 3-phosphate + 5-amino-1-(5-phospho-beta-D-ribosyl)imidazole-4-carboxamide + L-glutamate + H(+) [RHEA:24793]
Step 6 of 9: imidazoleglycerol-phosphate dehydratase (EC 4.2.1.19); histidinol-phosphatase (EC 3.1.3.15). Genes: hisB (CS022_00860, A0A4Q0YVG4)
  D-erythro-1-(imidazol-4-yl)glycerol 3-phosphate = 3-(imidazol-4-yl)-2-oxopropyl phosphate + H2O [RHEA:11040]
  L-histidinol phosphate + H2O = L-histidinol + phosphate [RHEA:14465]
Step 7 of 9: histidinol-phosphate transaminase (EC 2.6.1.9). Genes: hisC (CS022_00865, A0A4Q0YU56)
  L-histidinol phosphate + 2-oxoglutarate = 3-(imidazol-4-yl)-2-oxopropyl phosphate + L-glutamate [RHEA:23744]
Step 9 of 9: histidinol dehydrogenase (EC 1.1.1.23). Genes: hisD (CS022_00870, A0A4Q0YU58)
  L-histidinol + 2 NAD(+) + H2O = L-histidine + 2 NADH + 3 H(+) [RHEA:20641]
